One subsystem of EMBL GEMs Kitasatospora azatica KCTC 9699, a genome-scale metabolic model of Kitasatospora azatica KCTC 9699: 104 reactions and 111 genes.
The model file names no subsystems; reactions are grouped by the subsystem or pathway that their identifiers have in BiGG, VMH, KEGG or MetaCyc, so a group may be only a fragment of its pathway.

reaction | equation | compartment | EC | gene rule | PMID
S-Propane-1,2-diol facilitated transport | (S)-Propane-1,2-diol [extracellular space] <=> (S)-Propane-1,2-diol [cytosol] | several | - | WP_035844358.1 | -
Lacaldehyde reductase (S-propane-1,2-diol forming) | H+ + L-Lactaldehyde + Nicotinamide adenine dinucleotide - reduced <=> (S)-Propane-1,2-diol + Nicotinamide adenine dinucleotide | cytosol | 1.1.1.77 | WP_035844985.1 | -
3-hydroxycinnamate hydroxylase | 3-hydroxycinnamic acid + H+ + Nicotinamide adenine dinucleotide - reduced + O2 => 2,3-dihydroxicinnamic acid + H2O + Nicotinamide adenine dinucleotide | cytosol | 1.14.13.127 | WP_035840960.1 or WP_035847276.1 | -
2,3-dihydroxycinnamate 1,2-dioxygenase | 2,3-dihydroxicinnamic acid + O2 => H+ + 2-hydroxy-6-ketononatrienedioate | cytosol | 1.13.11.16 | - | -
2-hydroxy-6-ketononotrienedioate hydrolase | H2O + 2-hydroxy-6-ketononatrienedioate => Fumarate + H+ + 2-Oxopent-4-enoate | cytosol | 3.7.1.14 | WP_035844346.1 | -
3-(3-hydroxy-phenyl)propionate hydroxylase | 3-(3-hydroxy-phenyl)propionate + H+ + Nicotinamide adenine dinucleotide - reduced + O2 => 3-(2,3-Dihydroxyphenyl)propanoate + H2O + Nicotinamide adenine dinucleotide | cytosol | 1.14.13.127 | WP_035840960.1 or WP_035847276.1 | -
2,3-dihydroxypheylpropionate 1,2-dioxygenase | 3-(2,3-Dihydroxyphenyl)propanoate + O2 => H+ + 2-Hydroxy-6-oxonona-2,4-diene-1,9-dioate | cytosol | 1.13.11.16 | - | -
2-hydroxy-6-ketonona-2,4-dienedioic acid hydrolase | H2O + 2-Hydroxy-6-oxonona-2,4-diene-1,9-dioate => H+ + 2-Oxopent-4-enoate + Succinate | cytosol | 3.7.1.14 | WP_035844346.1 | -
Methylisocitrate lyase | Methylisocitrate <=> Pyruvate + Succinate | cytosol | 4.1.3.30 | WP_035843018.1 or WP_035844696.1 | -
5-dehydro-D-gluconate reductase | 5-Dehydro-D-gluconate + H+ + Nicotinamide adenine dinucleotide phosphate - reduced <=> D-Gluconate + Nicotinamide adenine dinucleotide phosphate | cytosol | 1.1.1.69 | WP_035851402.1 or WP_051970762.1 | -
Gluconokinase | ATP + D-Gluconate => 6-Phospho-D-gluconate + ADP + H+ | cytosol | 2.7.1.12 | WP_035845263.1 | -
Arbutin 6-phosphate glucohydrolase | Arbutin 6-phosphate + H2O => D-Glucose 6-phosphate + Hydroquinone | cytosol | 3.2.1.86 | WP_035842104.1 or WP_035846861.1 | -
Phosphoglucomutase | D-Glucose 1-phosphate <=> D-Glucose 6-phosphate | cytosol | 5.4.2.5 | WP_083977572.1 | -
Alpha,alpha-trehalose-phosphate synthase (UDP-forming) | D-Glucose 6-phosphate + UDPglucose => H+ + Alpha,alpha'-Trehalose 6-phosphate + UDP | cytosol | 2.4.1.15 | WP_035846429.1 | -
Trehalose-6-phosphate hydrolase | H2O + Alpha,alpha'-Trehalose 6-phosphate => D-Glucose 6-phosphate + D-Glucose | cytosol | 3.2.1.93 | WP_035845894.1 | -
Xylose isomerase | D-Glucose <=> D-Fructose | cytosol | 5.3.1.5 | WP_035839822.1 | -
Hexokinase (D-fructose:ATP) | ATP + D-Fructose => ADP + D-Fructose 6-phosphate + H+ | cytosol | 2.7.1.4 | WP_035839917.1 or WP_035842863.1 | -
Mannose-6-phosphate isomerase | D-Mannose 6-phosphate <=> D-Fructose 6-phosphate | cytosol | 5.3.1.8 | WP_035845230.1 or WP_035848609.1 | -
Trehalose-phosphatase | H2O + Alpha,alpha'-Trehalose 6-phosphate => Phosphate + Trehalose | cytosol | 3.1.3.12 | WP_035846428.1 or (WP_035844213.1 and WP_035846428.1) | -
Maltose trehalose isomerase | Trehalose <=> Maltose | cytosol | 5.4.99.16 | WP_035845892.1 or WP_035852829.1 | -
Amylomaltase (maltotriose) | Maltose + Maltotriose => D-Glucose + Maltotetraose | cytosol | 2.4.1.25 | WP_063774737.1 | -
Amylomaltase (maltotetraose) | Maltose + Maltotetraose => D-Glucose + Maltopentaose | cytosol | 2.4.1.25 | WP_063774737.1 | -
Amylomaltase (maltopentaose) | Maltose + Maltopentaose => D-Glucose + Maltohexaose | cytosol | 2.4.1.25 | WP_063774737.1 | -
Amylomaltase (maltohexaose) | Maltose + Maltohexaose => D-Glucose + Maltoheptaose | cytosol | 2.4.1.25 | WP_063774737.1 | -
Maltodextrin glucosidase (maltoheptaose) | H2O + Maltoheptaose => D-Glucose + Maltohexaose | cytosol | 3.2.1.20 | WP_063774862.1 | -
Maltodextrin glucosidase (maltohexaose) | H2O + Maltohexaose => D-Glucose + Maltopentaose | cytosol | 3.2.1.20 | WP_063774862.1 | -
Maltodextrin glucosidase (maltopentaose) | H2O + Maltopentaose => D-Glucose + Maltotetraose | cytosol | 3.2.1.74 | WP_063774862.1 | -
Maltodextrin glucosidase (maltotetraose) | H2O + Maltotetraose => D-Glucose + Maltotriose | cytosol | - | WP_063774862.1 | -
Maltodextrin glucosidase (maltotriose) | H2O + Maltotriose => D-Glucose + Maltose | cytosol | 3.2.1.20 | WP_063774862.1 | -
Alcohol dehydrogenase (methanol) | Methanol + Nicotinamide adenine dinucleotide <=> Formaldehyde + H+ + Nicotinamide adenine dinucleotide - reduced | cytosol | 1.1.1.244 | - | -
Alcohol dehydrogenase (glycerol) | D-Glyceraldehyde + H+ + Nicotinamide adenine dinucleotide - reduced <=> Glycerol + Nicotinamide adenine dinucleotide | cytosol | 1.1.1.72 | WP_035845093.1 or WP_051970105.1 | -
Glycerol kinase | ATP + Glycerol => ADP + Glycerol 3-phosphate + H+ | cytosol | 2.7.1.30 | WP_035845249.1 | -
Glycerol-3-phosphatase | Glycerol 3-phosphate + H2O => Glycerol + Phosphate | cytosol | 3.1.3.21 | WP_035846963.1 | -
Aldehyde dehydrogenase (phenylacetaldehyde, NAD) | H2O + Nicotinamide adenine dinucleotide + Phenylacetaldehyde <=> 2 H+ + Nicotinamide adenine dinucleotide - reduced + Phenylacetic acid | cytosol | 1.2.1.5 | WP_035852308.1 | -
Phenylacetate-CoA ligase | ATP + Coenzyme A + Phenylacetic acid => AMP + Phenylacetyl-CoA + Diphosphate | cytosol | 6.2.1.30 | WP_035844374.1 or WP_035844376.1 | -
Ring 1,2-phenylacetyl-CoA epoxidase (NADPH) | H+ + Nicotinamide adenine dinucleotide phosphate - reduced + O2 + Phenylacetyl-CoA => H2O + Nicotinamide adenine dinucleotide phosphate + Ring 1,2-epoxyphenylacetyl-CoA | cytosol | - | WP_035841223.1 and WP_035841225.1 and WP_035841227.1 and WP_035841229.1 and WP_035841232.1 | -
Ring 1,2-epoxyphenylacetyl-CoA isomerase (oxepin-CoA forming) | Ring 1,2-epoxyphenylacetyl-CoA <=> 2-oxepin-2(3H)-ylideneacetyl-CoA | cytosol | - | WP_035845494.1 | -
Oxepin-CoA hydrolase/ 3-oxo-5,6-dehydrosuberyl-CoA semialdehyde dehydrogenase (NADP+) | 2-oxepin-2(3H)-ylideneacetyl-CoA + 2 H2O + Nicotinamide adenine dinucleotide phosphate => 3-oxo-5,6-dehydrosuberyl-CoA + 2 H+ + Nicotinamide adenine dinucleotide phosphate - reduced | cytosol | - | - | -
3-oxo-5,6-dehydrosuberyl-CoA thiolase | 3-oxo-5,6-dehydrosuberyl-CoA + Coenzyme A => 2,3-dehydroadipyl-CoA + Acetyl-CoA | cytosol | 2.3.1.223 | WP_035840994.1 and WP_035845494.1 | -
2,3-dehydroadipyl-CoA hydratase | 2,3-dehydroadipyl-CoA + H2O <=> (3S)-3-Hydroxyadipyl-CoA | cytosol | 4.2.1.17 | WP_035842052.1 or WP_083976274.1 | -
3-hydroxyadipyl-CoA dehydrogenase (NAD+) | (3S)-3-Hydroxyadipyl-CoA + Nicotinamide adenine dinucleotide <=> H+ + Nicotinamide adenine dinucleotide - reduced + 3-Oxoadipyl-CoA | cytosol | 1.1.1.35 | WP_051969590.1 | -
Aldehyde dehydrogenase (propanal, NADP) | H2O + Nicotinamide adenine dinucleotide phosphate + Propanal => 2 H+ + Nicotinamide adenine dinucleotide phosphate - reduced + Propionate (n-C3:0) | cytosol | - | WP_035851577.1 | -
Acetate-CoA ligase (ADP-forming) | ATP + Coenzyme A + Propionate (n-C3:0) => ADP + Phosphate + Propanoyl-CoA | cytosol | 6.2.1.13 | WP_083976612.1 | -
2-methylcitrate synthase | H2O + Oxaloacetate + Propanoyl-CoA => 2-Methylcitrate + Coenzyme A + H+ | cytosol | 2.3.3.5 | - | -
2-methylcitrate dehydratase | 2-Methylcitrate => Cis-2-Methylaconitate + H2O | cytosol | 4.2.1.79 | - | -
2-methylisocitrate dehydratase | Cis-2-Methylaconitate + H2O <=> Methylisocitrate | cytosol | 4.2.1.99 | WP_035849155.1 | -
Phosphate acetyltransferase | Phosphate + Propanoyl-CoA => Coenzyme A + Propanoyl phosphate | cytosol | 2.3.1.8 | - | -
Propionate kinase | ADP + Propanoyl phosphate <=> ATP + Propionate (n-C3:0) | cytosol | 2.7.2.15 | WP_035845888.1 or WP_035846428.1 | -
Aldehyde dehydrogenase (butanal, NAD) | Butanal + H2O + Nicotinamide adenine dinucleotide => Butyrate (n-C4:0) + 2 H+ + Nicotinamide adenine dinucleotide - reduced | cytosol | - | WP_035848385.1 or WP_035850341.1 | -
Butyraldehyde:ferredoxin oxidoreductase | Butanal + H2O + Ferredoxin (oxidized form 4:2) <=> Butyrate (n-C4:0) + 3 H+ + Ferredoxin (reduced form 4:2) | cytosol | - | - | -
3-methyl-2-oxopentanoate dehydrogenase (ferredoxin) | (S)-3-Methyl-2-oxopentanoate + Coenzyme A + Ferredoxin (oxidized form 4:2) <=> CO2 + H+ + 2-Methylbutanoyl-CoA + Ferredoxin (reduced form 4:2) | cytosol | - | - | -
Allantoate amidohydrolase | Allantoate + 2 H+ + 2 H2O => CO2 + 2 Ammonium + (-)-Ureidoglycolate | cytosol | 3.5.3.9 | WP_035848455.1 | -
N-acetyl-D-mannosamine kinase | N-Acetyl-D-mannosamine + ATP => N-Acetyl-D-mannosamine 6-phosphate + ADP + H+ | cytosol | 2.7.1.60 | - | -
N-acetylmannosamine 6-phosphate epimerase | N-Acetyl-D-mannosamine 6-phosphate <=> N-Acetyl-D-glucosamine 6-phosphate | cytosol | 5.1.3.9 | - | -
N-acetylglucosamine-6-phosphate deacetylase | N-Acetyl-D-glucosamine 6-phosphate + H2O => Acetate + D-Glucosamine 6-phosphate | cytosol | 3.5.1.25 | WP_035846419.1 | -
Glucosamine-6-phosphate deaminase | D-Glucosamine 6-phosphate + H2O => D-Fructose 6-phosphate + Ammonium | cytosol | 3.5.99.6 | WP_035844857.1 | -
L-arabinose isomerase | L-Arabinose <=> L-Ribulose | cytosol | 5.3.1.4 | WP_035839772.1 | -
L-ribulokinase (L-ribulose) | ATP + L-Ribulose => ADP + H+ + L-Ribulose 5-phosphate | cytosol | 2.7.1.16 | WP_035842667.1 | -
L-ribulose-phosphate 4-epimerase | L-Ribulose 5-phosphate <=> D-Xylulose 5-phosphate | cytosol | 5.1.3.4 | WP_035839774.1 | -
Arginine deiminase | L-Arginine + H2O => L-Citrulline + Ammonium | cytosol | 3.5.3.6 | WP_035849900.1 | -
6-phospho-beta-glucosidase | H2O + 6pgg c => D-Glucose 6-phosphate + D-Glucose | cytosol | - | WP_035842104.1 | -
3,5-cyclic-nucleotide phosphodiesterase | H2O + Cyclic diguanosine monophosphate => H+ + 5-Phosphoguanylyl(3->5)guanosine | cytosol | - | WP_035846094.1 or WP_035848817.1 or WP_051969747.1 or WP_051969886.1 or WP_083976335.1 or WP_083976660.1 | -
2-dehydro-3-deoxygluconokinase | 2-Dehydro-3-deoxy-D-gluconate + ATP => 2-Dehydro-3-deoxy-D-gluconate 6-phosphate + ADP + H+ | cytosol | 2.7.1.45 | WP_035839607.1 | -
2,4-dihydroxyhept-2-ene-1,7-dioic acid aldolase | 2,4-Dihydroxyhept-2-enedioate => Pyruvate + Succinic semialdehyde | cytosol | 4.1.2.52 | - | -
D(-)-tartrate dehydratase | D-tartrate => H2O + Oxaloacetate | cytosol | 4.2.1.81 | WP_035846938.1 | -
Fructose-1-phosphate kinase | ATP + D-Fructose 1-phosphate => ADP + D-Fructose 1,6-bisphosphate + H+ | cytosol | 2.7.1.56 | WP_035844929.1 | -
A-galactosidase (melibiose) | H2O + Melibiose => D-Galactose + D-Glucose | cytosol | 3.2.1.22 | WP_035842642.1 or WP_063774862.1 | -
Galactokinase | ATP + D-Galactose <=> ADP + Alpha-D-Galactose 1-phosphate + H+ | cytosol | 2.7.1.6 | WP_035846728.1 or WP_083976664.1 | -
Glucarate dehydratase | D-Glucarate => 5-Dehydro-4-deoxy-D-glucarate + H2O | cytosol | 4.2.1.40 | WP_035845048.1 | -
5-dehydro-4-deoxyglucarate aldolase | 5-Dehydro-4-deoxy-D-glucarate => 2-Hydroxy-3-oxopropanoate + Pyruvate | cytosol | 4.1.2.20 | - | -
Hydroxypyruvate isomerase | Hydroxypyruvate <=> 2-Hydroxy-3-oxopropanoate | cytosol | 5.3.1.22 | WP_083976052.1 | -
Tartronate semialdehyde reductase | 2-Hydroxy-3-oxopropanoate + H+ + Nicotinamide adenine dinucleotide - reduced <=> (R)-Glycerate + Nicotinamide adenine dinucleotide | cytosol | 1.1.1.60 | WP_035841083.1 | -
Galactitol-1-phosphate dehydrogenase | Galactitol 1-phosphate + Nicotinamide adenine dinucleotide <=> H+ + Nicotinamide adenine dinucleotide - reduced + D-Tagatose 6-phosphate | cytosol | 1.1.1.251, 1.1.1. | WP_035839207.1 | -
Phosphofructokinase | ATP + D-Tagatose 6-phosphate => ADP + H+ + D-Tagatose 1,6-biphosphate | cytosol | 2.7.1.56 | WP_035843529.1 | -
Tagatose-bisphosphate aldolase | D-Tagatose 1,6-biphosphate <=> Dihydroxyacetone phosphate + Glyceraldehyde 3-phosphate | cytosol | 4.1.2.40 | - | -
B-galactosidase | H2O + Lactose => D-Galactose + D-Glucose | cytosol | 3.2.1.23 | WP_035839721.1 or WP_035839726.1 or WP_035849875.1 or WP_051970485.1 | -
B-galactosidase | H2O + Lactose => D-Galactose + D-Glucose | periplasm | 3.2.1.23 | WP_051969293.1 or WP_051970485.1 | -
Lactaldehyde dehydrogenase | H2O + L-Lactaldehyde + Nicotinamide adenine dinucleotide => 2 H+ + L-Lactate + Nicotinamide adenine dinucleotide - reduced | cytosol | 1.2.1.22 | WP_035845093.1 or WP_035848385.1 or WP_035850341.1 or WP_035851577.1 or WP_051970495.1 or WP_051970500.1 | -
Methylmalonyl-CoA mutase | Succinyl-CoA => (S)-Methylmalonyl-CoA | cytosol | - | WP_083976426.1 | -
Methylmalonyl-CoA epimerase | (R)-Methylmalonyl-CoA <=> (S)-Methylmalonyl-CoA | cytosol | 5.1.99.1 | WP_035845857.1 or WP_035854612.1 | -
Methylmalonyl-CoA mutase | Succinyl-CoA => (R)-Methylmalonyl-CoA | cytosol | 5.4.99.2 | WP_083976426.1 or (WP_035848284.1 and WP_035848340.1) | -
2-Oxobutanoate formate lyase | 2-Oxobutanoate + Coenzyme A => Formate + Propanoyl-CoA | cytosol | 2.3.1.54 | WP_035849915.1 or (WP_035849915.1 and WP_051970497.1) | -
Formyl-CoA Transferase | Formyl-CoA + Oxalate <=> Formate + Oxalyl-CoA | cytosol | 2.8.3.16 | WP_051969294.1 | -
Oxalyl-CoA decarboxylase | H+ + Oxalyl-CoA => CO2 + Formyl-CoA | cytosol | 4.1.1.8 | - | -
Phosphoglycolate phosphatase | 2-Phosphoglycolate + H2O => Glycolate + Phosphate | cytosol | 3.1.3.18 | WP_035839431.1 or WP_035841855.1 or WP_035841872.1 | -
Glycolate oxidase | Glycolate + Ubiquinone-8 => Glyoxylate + Ubiquinol-8 | cytosol | - | WP_035847421.1 | -
Glycolate oxidase | Glycolate + Menaquinone 8 => Glyoxylate + Menaquinol 8 | cytosol | - | WP_035847421.1 | -
Glycolate oxidase | 2-Demethylmenaquinone 8 + Glycolate => 2-Demethylmenaquinol 8 + Glyoxylate | cytosol | - | WP_035847421.1 | -
Phosphomannomutase | D-Mannose 1-phosphate <=> D-Mannose 6-phosphate | cytosol | 5.4.2.8 | WP_035845230.1 or WP_035848209.1 or WP_035848413.1 or WP_035848598.1 | -
Mannose 6-phosphate phosphatase | H2O + D-Mannose 6-phosphate => D-Mannose + Phosphate | cytosol | - | WP_035841657.1 | -
Hexokinase (D-mannose:ATP) | ATP + D-Mannose => ADP + H+ + D-Mannose 6-phosphate | cytosol | 2.7.1.7 | - | -
Phosphopentomutase 2 (deoxyribose) | 2-Deoxy-D-ribose 1-phosphate <=> 2-Deoxy-D-ribose 5-phosphate | cytosol | 5.4.2.7 | - | -
Deoxyribose-phosphate aldolase | 2-Deoxy-D-ribose 5-phosphate => Acetaldehyde + Glyceraldehyde 3-phosphate | cytosol | 4.1.2.4 | WP_035848387.1 | -
Aldehyde dehydrogenase (acetaldehyde, NAD) | Acetaldehyde + H2O + Nicotinamide adenine dinucleotide => Acetate + 2 H+ + Nicotinamide adenine dinucleotide - reduced | cytosol | 1.2.1.5 | WP_035844985.1 or WP_035848385.1 or WP_035850341.1 or WP_035851302.1 or WP_035851577.1 or WP_051970500.1 or (WP_035844985.1 and WP_035848385.1) | -
Aldehyde dehydrogenase (acetaldehyde, NADP) | Acetaldehyde + H2O + Nicotinamide adenine dinucleotide phosphate => Acetate + 2 H+ + Nicotinamide adenine dinucleotide phosphate - reduced | cytosol | 1.2.1.5 | WP_035851577.1 | -
Ribokinase | ATP + D-Ribose => ADP + H+ + Alpha-D-Ribose 5-phosphate | cytosol | 2.7.1.15 | WP_083976414.1 | -
Taurine dioxygenase | 2-Oxoglutarate + O2 + Taurine => Aminoacetaldehyde + CO2 + H+ + Sulfite + Succinate | cytosol | 1.14.11.17 | WP_035849097.1 | -
UDPglucose 4-epimerase | UDPglucose <=> UDPgalactose | cytosol | 5.1.3.2 | WP_035844895.1 or WP_035846726.1 or WP_035847440.1 or WP_035849249.1 or WP_035849862.1 or WP_035851408.1 or WP_051970215.1 or WP_083977326.1 | -
Xylose isomerase | D-Xylose <=> D-Xylulose | cytosol | 5.3.1.5 | WP_035839822.1 | -
Xylulokinase | ATP + D-Xylulose => ADP + H+ + D-Xylulose 5-phosphate | cytosol | 2.7.1.17 | WP_035839819.1 or WP_035854296.1 | -
Gamma-glutamyl-gamma aminobutyric acid dehydrogenase | Gamma-glutamyl-gamma-butyraldehyde + H2O + Nicotinamide adenine dinucleotide phosphate <=> Gamma-glutamyl-gamma aminobutyric acid + 2 H+ + Nicotinamide adenine dinucleotide phosphate - reduced | cytosol | 1.2.1.- | WP_051970500.1 | -
Gamma-glutamyl-gamma-aminobutyric acid hydrolase | Gamma-glutamyl-gamma aminobutyric acid + H2O => 4-Aminobutanoate + L-Glutamate | cytosol | 3.5.1.94 | - | -
Gamma glutamyl putrescine synthase | ATP + L-Glutamate + Putrescine => ADP + Gamma-glutamyl-putrescine + H+ + Phosphate | cytosol | 6.3.1.11 | - | -
Gamma glutamyl putrescine oxidase | Gamma-glutamyl-putrescine + H2O + O2 => Gamma-glutamyl-gamma-butyraldehyde + Hydrogen peroxide + Ammonium | cytosol | - | WP_035839428.1 | -

Genes: WP_035844358.1, WP_035840960.1, WP_035847276.1, WP_035851402.1, WP_051970762.1, WP_035842104.1, WP_035846861.1, WP_083976612.1, WP_035846419.1, WP_035845093.1, WP_051970105.1, WP_035852308.1, WP_035844985.1, WP_035848385.1, WP_035850341.1, WP_035851302.1, WP_035851577.1, WP_051970500.1, WP_035848455.1, WP_063774737.1, WP_035839772.1, WP_035849900.1, WP_035846094.1, WP_035848817.1, WP_051969747.1, WP_051969886.1, WP_083976335.1, WP_083976660.1, WP_035839607.1, WP_035842052.1, WP_083976274.1, WP_035848387.1, WP_035846938.1, WP_051969294.1, WP_035844929.1, WP_035846963.1, WP_035844857.1, WP_035846728.1, WP_083976664.1, WP_035842642.1, WP_063774862.1, WP_035839428.1, WP_035845048.1, WP_035839207.1, WP_035847421.1, WP_035845249.1, WP_035845263.1, WP_051969590.1, WP_035839917.1, WP_035842863.1, WP_035844346.1, WP_083976052.1, WP_035839721.1, WP_035839726.1, WP_035849875.1, WP_051970485.1, WP_051969293.1, WP_051970495.1, WP_035845230.1, WP_035848609.1, WP_035843018.1, WP_035844696.1, WP_035849155.1, WP_035845857.1, WP_035854612.1, WP_083976426.1, WP_035848284.1, WP_035848340.1, WP_035841657.1, WP_035845892.1, WP_035852829.1, WP_035849915.1, WP_051970497.1, WP_035840994.1, WP_035845494.1, WP_035841223.1, WP_035841225.1, WP_035841227.1, WP_035841229.1, WP_035841232.1, WP_035844374.1, WP_035844376.1, WP_035843529.1, WP_035839431.1, WP_035841855.1, WP_035841872.1, WP_083977572.1, WP_035848209.1, WP_035848413.1, WP_035848598.1, WP_035845888.1, WP_035846428.1, WP_083976414.1, WP_035842667.1, WP_035839774.1, WP_035849097.1, WP_035845894.1, WP_035844213.1, WP_035846429.1, WP_035841083.1, WP_035844895.1, WP_035846726.1, WP_035847440.1, WP_035849249.1, WP_035849862.1, WP_035851408.1, WP_051970215.1, WP_083977326.1, WP_035839822.1, WP_035839819.1, WP_035854296.1

Subsystem: Alternate Carbon Metabolism